Lipid A biosynthesis in Nitratireductor OM-1

Genome GCF_003296175.1 (Alphaproteobacteria); 9 of 9 orthologous groups present.

- LpxA, Acyl-[acyl carrier protein]--UDP-N-acetylglucosamine O-acyltransferase (COG1043; EC 2.3.1.129): DEJ54_RS14195 (WP_113155146.1, 276 aa)
- LpxC, UDP-3-O-acyl-N-acetylglucosamine deacetylase (COG0774; EC 3.5.1.108): DEJ54_RS17205 (WP_113155635.1, 312 aa)
- LpxD, UDP-3-O-[3-hydroxymyristoyl] glucosamine N-acyltransferase (COG1044; EC 2.3.1.191): DEJ54_RS14185 (WP_113155144.1, 353 aa)
- LpxB, Lipid A disaccharide synthetase (COG0763; EC 2.4.1.182): DEJ54_RS14205 (WP_113155148.1, 391 aa)
- LpxK, Tetraacyldisaccharide-1-P 4'-kinase (Lipid A 4'-kinase) (COG1663; EC 2.7.1.130): DEJ54_RS09465 (WP_113154339.1, 345 aa)
- KdsA, 3-deoxy-D-manno-octulosonic acid (KDO) 8-phosphate synthase (COG2877; EC 2.5.1.55): DEJ54_RS14300 (WP_113155164.1, 276 aa)
- KdsB, CMP-2-keto-3-deoxyoctulosonic acid synthetase (COG1212; EC 2.7.7.38): DEJ54_RS06565 (WP_113153859.1, 248 aa)
- KdtA, 3-deoxy-D-manno-octulosonic-acid transferase (COG1519; EC 2.4.99.12;EC 2.4.99.13): DEJ54_RS09460 (WP_113156195.1, 439 aa)
- LpxP, Palmitoleoyl-ACP: Kdo2-lipid-IV acyltransferase (COG1560; EC 2.3.1.242): DEJ54_RS13655 (WP_113155051.1, 306 aa)
